Organism: Amycolatopsis acidicola. Proteins placed by automatic annotation (unreviewed entries).

Sub-pathway: sn-glycerol 3-phosphate from glycerol
Step 1 of 1: glycerol kinase (EC 2.7.1.30). Genes: glpK (FPZ12_040330, A0A5N0UNG4), glpK (FPZ12_041945, A0A5N0UNS9), glpK (FPZ12_040315, A0A5N0USE2)
  glycerol + ATP = sn-glycerol 3-phosphate + ADP + H(+) [RHEA:21644]

Pathway: glycerol degradation via glycerol kinase pathway (polyol metabolism) in Amycolatopsis acidicola.
